NAD(+) biosynthesis in Rhodoferax lacus

Class: Cofactor biosynthesis. Proteins placed by automatic annotation (unreviewed entries).

Sub-pathway: iminoaspartate from L-aspartate (oxidase route)
Step 1 of 1: L-aspartate oxidase (EC 1.4.3.16). Genes: DIC66_09175 (A0A3E1RFB9)
  L-aspartate + O2 = iminosuccinate + H2O2 [RHEA:25876]

Sub-pathway: nicotinate D-ribonucleotide from nicotinate
Step 1 of 1: nicotinate phosphoribosyltransferase (EC 6.3.4.21). Genes: pncB (DIC66_02950, A0A3E1RHM3)
  5-phospho-alpha-D-ribose 1-diphosphate + nicotinate + ATP + H2O = nicotinate beta-D-ribonucleotide + ADP + phosphate + diphosphate [RHEA:36163]

Sub-pathway: quinolinate from L-kynurenine
Step 2 of 3: kynureninase (EC 3.7.1.3). Genes: kynU (DIC66_00095, A0A3E1RGF9)
  3-hydroxy-L-kynurenine + H2O = 3-hydroxyanthranilate + L-alanine + H(+) [RHEA:25143]
  L-kynurenine + H2O = anthranilate + L-alanine + H(+) [RHEA:16813]

Sub-pathway: quinolinate from iminoaspartate
Step 1 of 1: quinolinate synthase (EC 2.5.1.72). Genes: DIC66_09180 (A0A3E1RDI7)
  iminosuccinate + dihydroxyacetone phosphate = quinolinate + phosphate + 2 H2O + H(+) [RHEA:25888]

Sub-pathway: nicotinate D-ribonucleotide from quinolinate
Step 1 of 1: nicotinate-nucleotide diphosphorylase (carboxylating) (EC 2.4.2.19). Genes: nadC (DIC66_09185, A0A3E1RE40)
  nicotinate beta-D-ribonucleotide + CO2 + diphosphate = quinolinate + 5-phospho-alpha-D-ribose 1-diphosphate + 2 H(+) [RHEA:12733]

Sub-pathway: deamido-NAD(+) from nicotinate D-ribonucleotide
Step 1 of 1: nicotinate-nucleotide adenylyltransferase (EC 2.7.7.18). Genes: nadD (DIC66_01990, A0A3E1RHZ3)
  nicotinate beta-D-ribonucleotide + ATP + H(+) = deamido-NAD(+) + diphosphate [RHEA:22860]

Sub-pathway: NAD(+) from deamido-NAD(+) (L-Gln route)
Step 1 of 1: NAD(+) synthase (glutamine-hydrolyzing) (EC 6.3.5.1). Genes: nadE (DIC66_10935, A0A3E1RCA5)
  deamido-NAD(+) + L-glutamine + ATP + H2O = L-glutamate + AMP + diphosphate + NAD(+) + H(+) [RHEA:24384]
